# Solute transport > carrier-mediated transport > CDF superfamily > CaCA family > cation antiporter (CAX)

Organism: Salvia bowleyana
Source: MapMan bin assignment (PLAZA 5.0)

Genes assigned to this bin (6):
SalBow4G0783, SalBow6G1532, SalBow5G4082, SalBow7G2267, SalBow5G1461, SalBow5G5084

Identifier: 24.2.9.1.1
Parent bin: Solute transport > carrier-mediated transport > CDF superfamily > CaCA family
